Organism: Candidatus Nitrososphaera gargensis Ga9.2, genome GCF_000303155.1 (Nitrososphaerota); 10 of 16 orthologous groups of one pathway present.

- RpoA, DNA-directed RNA polymerase, alpha subunit/40 kD subunit (COG0202): NGAR_RS11195 (WP_187147476.1, 218 aa)
- RpoB, DNA-directed RNA polymerase, beta subunit/140 kD subunit (COG0085): NGAR_RS00740 (WP_015017677.1, 1116 aa)
- RpoC, DNA-directed RNA polymerase, beta' subunit/160 kD subunit (COG0086): NGAR_RS00745 (WP_015017678.1, 1273 aa)
- RpoF, DNA-directed RNA polymerase, subunit F (COG1460): NGAR_RS11840 (WP_015019978.1, 110 aa)
- RpoZ, DNA-directed RNA polymerase, subunit K/omega (COG1758): NGAR_RS18475 (WP_228369354.1, 155 aa)
- RPB5, DNA-directed RNA polymerase, subunit H, RpoH/RPB5 (COG2012): NGAR_RS00735 (WP_015017676.1, 82 aa)
- RPB7, DNA-directed RNA polymerase, subunit E'/Rpb7 (COG1095): NGAR_RS08625 (WP_015019312.1, 196 aa)
- RPB9, DNA-directed RNA polymerase, subunit M/Transcription elongation factor TFIIS (COG1594): NGAR_RS11875 (WP_148681390.1, 112 aa)
- RPB11, DNA-directed RNA polymerase, subunit L/RPAC2 (COG1761): NGAR_RS11880 (WP_015019986.1, 92 aa)
- RPC10, DNA-directed RNA polymerase, subunit RPC12/RpoP, contains C4-type Zn-finger (COG1996): NGAR_RS01965 (WP_015017921.1, 55 aa), NGAR_RS12535 (WP_015020125.1, 937 aa)
Not found in this genome: RpoD (COG0568), RpoE (COG1595), RpoE (COG3343), RpoEps (COG5503), RpoN (COG1508), FliA (COG1191)

Pathway or system: RNA polymerase.
